Calvin cycle in Gossypium harknessii

Class: Carbohydrate biosynthesis. Proteins placed by automatic annotation (unreviewed entries).

Member: phosphoribulokinase (EC 2.7.1.19). Genes: Gohar_005463 (A0A7J9HAN9), Gohar_019388 (A0A7J9I7D6)
  D-ribulose 5-phosphate + ATP = D-ribulose 1,5-bisphosphate + ADP + H(+) [RHEA:19365]
